Pathway: Sulfur metabolism - Mytilus californianus (California mussel)
KEGG pathway mcaf00920
Organism: Mytilus californianus (California mussel) (Eukaryotes > Animals > other Protostomes > Mollusks)
Derived from the reference map by orthology, which does not show that the pathway is active here.
Class: Metabolism > Energy metabolism

[Reactions]
  Sulfate <=> Adenylyl sulfate. ATP + Sulfate <=> Diphosphate + Adenylyl sulfate (R00529, EC 2.7.7.4). Catalysed by 3'-phosphoadenosine 5'-phosphosulfate synthase: 127707585.
  Adenylyl sulfate => 3'-Phosphoadenylyl sulfate. ATP + Adenylyl sulfate <=> ADP + 3'-Phosphoadenylyl sulfate (R00509, EC 2.7.1.25). Catalysed by 3'-phosphoadenosine 5'-phosphosulfate synthase: 127707585.
  O-Acetyl-L-serine + Hydrogen sulfide => L-Cysteine. O-Acetyl-L-serine + Hydrogen sulfide <=> L-Cysteine + Acetate (R00897, EC 2.5.1.47). Catalysed by cysteine synthase: 127739222.
  3'-Phosphoadenylyl sulfate => Adenylyl sulfate. 3'-Phosphoadenylyl sulfate + H2O <=> Adenylyl sulfate + Orthophosphate (R00508, EC 3.1.3.7). Catalysed by 3'(2'), 5'-bisphosphate nucleotidase: 127698351; Golgi-resident PAP phosphatase: 127712565.
  Sulfite => Sulfate. Sulfite + Oxygen + H2O <=> Sulfate + Hydrogen peroxide (R00533, EC 1.8.3.1). Catalysed by sulfite oxidase: 127700519.
  Hydrogen sulfide => S-Sulfanylglutathione. Hydrogen sulfide + Glutathione + Quinone <=> S-Sulfanylglutathione + Hydroquinone (R11929, EC 1.8.5.8). Catalysed by eukaryotic sulfide quinone oxidoreductase: 127722031, 127722032.
  S-Sulfanylglutathione => Sulfite. S-Sulfanylglutathione + Oxygen + H2O <=> Glutathione + Sulfite (R08678, EC 1.13.11.18). Catalysed by sulfur dioxygenase: 127701178.
  Methanethiol => Hydrogen sulfide. Methanethiol + Oxygen + H2O <=> Hydrogen sulfide + Formaldehyde + Hydrogen peroxide (R01851, EC 1.8.3.4). Catalysed by methanethiol oxidase: 127738408.
  Thiosulfate => Sulfite. Thiosulfate + Cyanide ion <=> Sulfite + Thiocyanate (R01931, EC 2.8.1.1). Catalysed by thiosulfate/3-mercaptopyruvate sulfurtransferase: 127709251.
